Organism: Mucilaginibacter corticis. Proteins placed by automatic annotation (unreviewed entries).

Sub-pathway: sirohydrochlorin from precorrin-2
Step 1 of 1: precorrin-2 dehydrogenase (EC 1.3.1.76). Genes: FO440_14090 (A0A556MLY1)
  precorrin-2 + NAD(+) = sirohydrochlorin + NADH + 2 H(+) [RHEA:15613]

Pathway: siroheme biosynthesis (porphyrin-containing compound metabolism) in Mucilaginibacter corticis.
